PK19717.1 targets
Cannabis sativa, PlantRegMap

Method: promoter scan with the factor's binding motif, no further support

Genes with the motif in their promoter (2552):
PK00013.1_2 PK00020.1_2 PK00020.1_3 PK00038.1_3 PK00055.4 PK00055.4_2 PK00055.7 PK00055.7_2 PK00075.1 PK00090.1 PK00138.1 PK00138.1_2 PK00146.1_4 PK00146.2 PK00146.2_2 PK00155.1_3 PK00156.1_2 PK00158.1_2 PK00204.1_2 PK00256.2 PK00256.3 PK00256.4 PK00256.5 PK00256.5_2 PK00256.6
PK00256.9 PK00260.1_123 PK00260.1_154 PK00260.1_33 PK00260.1_45 PK00267.1_2 PK00280.1_3 PK00287.2 PK00288.1 PK00288.1_2 PK00291.2 PK00315.1_3 PK00315.2_3 PK00327.1 PK00345.3 PK00345.3_2 PK00347.1 PK00351.3_2 PK00356.1 PK00370.1 PK00374.1 PK00376.2 PK00428.2 PK00438.1_2 PK00490.1_19
PK00499.1_2 PK00505.1 PK00511.1 PK00524.1 PK00524.1_2 PK00525.1_3 PK00525.1_5 PK00547.1_3 PK00547.1_5 PK00558.1 PK00630.5 PK00638.1_2 PK00640.1 PK00648.2 PK00670.4 PK00673.1_2 PK00698.1_2 PK00702.11 PK00702.1_3 PK00733.1 PK00734.1 PK00736.2_2 PK00737.1_2 PK00737.1_3 PK00749.1_2
PK00749.2 PK00749.2_2 PK00754.1 PK00754.2 PK00754.3 PK00757.1_2 PK00757.2_2 PK00765.1 PK00772.2 PK00772.2_2 PK00784.1 PK00831.1 PK00831.1_2 PK00831.1_3 PK00831.2 PK00831.2_2 PK00831.2_3 PK00834.1_5 PK00834.2_4 PK00837.1_3 PK00837.1_4 PK00837.1_5 PK00837.1_6 PK00850.1_5 PK00855.1_2
PK00869.2 PK00881.1_2 PK00882.1 PK00882.1_2 PK00926.1_2 PK00942.1 PK00947.1 PK00953.1 PK00957.1 PK00962.1_4 PK00962.1_5 PK00985.1 PK00985.2 PK00991.1_2 PK00999.1 PK01023.14_161 PK01023.14_36 PK01023.3_5 PK01023.3_6 PK01023.4_3 PK01023.7_4 PK01038.4_4 PK01038.5_3 PK01038.5_7 PK01038.5_8
PK01056.1 PK01056.1_2 PK01057.3 PK01087.1 PK01087.2 PK01100.2_2 PK01100.2_3 PK01100.2_4 PK01109.2 PK01122.2_2 PK01139.1_5 PK01153.1 PK01153.1_2 PK01153.2 PK01153.2_2 PK01174.1 PK01190.4 PK01204.1 PK01229.1 PK01264.1 PK01264.1_4 PK01265.1 PK01269.4 PK01269.4_2 PK01269.5
PK01302.1 PK01324.3 PK01325.1_4 PK01345.1 PK01354.1_2 PK01354.1_4 PK01354.2 PK01354.2_3 PK01370.1_3 PK01372.1 PK01388.1_3 PK01388.2_2 PK01388.4 PK01389.1_2 PK01398.1 PK01406.1 PK01411.1_2 PK01414.1 PK01416.1 PK01416.2 PK01417.1_7 PK01430.1_4 PK01433.2 PK01433.2_2 PK01438.1_3
PK01471.1_2 PK01471.1_4 PK01477.1 PK01477.1_2 PK01482.1 PK01487.1_161 PK01487.1_229 PK01487.1_481 PK01487.1_619 PK01487.1_797 PK01491.1_3 PK01501.1_2 PK01509.1 PK01536.1 PK01536.2 PK01538.2 PK01538.3_19 PK01556.1_40 PK01565.1 PK01574.2 PK01603.1_3 PK01608.1_2 PK01616.2_4 PK01640.1 PK01641.1_5
PK01655.1_2 PK01656.1_4 PK01657.2 PK01657.2_2 PK01657.3_2 PK01657.3_4 PK01657.5 PK01657.5_2 PK01661.1 PK01661.1_3 PK01677.1_2 PK01677.1_4 PK01692.11 PK01692.9 PK01693.1 PK01693.1_2 PK01697.1 PK01706.1_3 PK01745.1_3 PK01764.1_2 PK01775.1_2 PK01775.1_4 PK01786.1_3 PK01786.1_7 PK01815.1
PK01816.1_2 PK01818.2 PK01853.1_2 PK01904.1 PK01927.1_4 PK01927.2_3 PK01970.1_14 PK01970.3_16 PK01970.3_18 PK01970.3_3 PK01972.2_3 PK01972.3_3 PK01972.4_4 PK01972.7_3 PK01973.1 PK01981.2 PK01994.1 PK01994.1_2 PK01994.2 PK01994.2_2 PK02027.1_4 PK02035.1_2 PK02035.2 PK02059.1_2 PK02078.1
PK02082.1 PK02094.1_3 PK02100.1 PK02100.1_2 PK02104.1_4 PK02114.1 PK02117.1 PK02118.1 PK02118.2 PK02122.1 PK02122.1_2 PK02133.1_4 PK02140.1_2 PK02151.1 PK02165.3 PK02171.1_2 PK02171.2 PK02172.1_2 PK02172.1_3 PK02178.1_4 PK02219.2 PK02220.1_2 PK02247.1_2 PK02267.1 PK02267.1_5
PK02288.1 PK02288.2 PK02300.1_2 PK02301.1_2 PK02301.1_3 PK02301.1_4 PK02307.2 PK02327.1 PK02329.1_7 PK02348.1 PK02364.2 PK02369.1_4 PK02387.1 PK02391.1_2 PK02391.1_5 PK02417.1_3 PK02421.1_2 PK02421.1_4 PK02422.1 PK02422.1_2 PK02447.1_3 PK02454.2_4 PK02467.1 PK02473.2 PK02473.4
PK02478.1_2 PK02488.1_2 PK02497.2 PK02497.2_2 PK02515.1 PK02529.2 PK02537.1 PK02542.1_3 PK02543.1_2 PK02545.1 PK02565.2 PK02621.1_2 PK02621.1_3 PK02664.2_2 PK02664.2_3 PK02674.1 PK02677.15 PK02694.1 PK02694.1_2 PK02697.1_3 PK02697.2_2 PK02698.1 PK02718.1_2 PK02718.1_3 PK02724.1
PK02725.1 PK02725.1_2 PK02740.1 PK02742.1_4 PK02744.1 PK02744.1_2 PK02796.1_2 PK02826.2 PK02827.1 PK02827.2 PK02828.1_2 PK02851.1_2 PK02859.1_2 PK02860.1_3 PK02901.1_3 PK02905.1 PK02905.1_2 PK02925.1_2 PK02933.1 PK02935.1 PK02936.1_2 PK02936.2_2 PK02949.1 PK02980.3 PK02980.3_2
PK02987.2_112 PK02987.2_115 PK02987.2_189 PK02987.2_20 PK02987.2_231 PK02987.2_238 PK02987.2_44 PK02987.2_55 PK02987.2_58 PK02987.2_59 PK02987.4_131 PK02987.4_136 PK02987.4_223 PK02987.4_227 PK02987.4_242 PK02987.4_25 PK02987.4_279 PK02987.4_41 PK02987.4_53 PK02987.4_63 PK02987.4_66 PK02990.1 PK02991.1_2 PK03024.1 PK03058.1_4
PK03095.1_2 PK03114.1_2 PK03114.2_2 PK03121.1 PK03121.1_2 PK03128.1 PK03158.1 PK03158.2 PK03179.1_2 PK03187.2 PK03209.1_2 PK03209.2_2 PK03209.3 PK03209.3_2 PK03209.3_3 PK03219.2 PK03226.1 PK03226.1_2 PK03232.1_2 PK03256.1 PK03292.1_2 PK03295.1_2 PK03300.2_4 PK03301.1 PK03308.1_3
PK03333.2 PK03341.1_4 PK03354.1 PK03354.1_2 PK03387.1 PK03395.1 PK03395.2 PK03407.1 PK03407.1_2 PK03461.1 PK03493.1_4 PK03511.1_2 PK03525.1_2 PK03536.1 PK03545.1_3 PK03558.1 PK03564.2 PK03574.1_2 PK03574.2_2 PK03614.2 PK03649.1_3 PK03666.2_2 PK03727.1 PK03727.1_2 PK03757.1
PK03796.2_3 PK03802.1_4 PK03807.1 PK03831.1 PK03831.1_2 PK03837.4 PK03848.2 PK03849.1 PK03849.1_2 PK03849.3 PK03861.2 PK03898.2 PK03913.1 PK03913.1_2 PK03913.1_3 PK03913.1_4 PK03931.1 PK03938.1 PK03952.1 PK03965.1_2 PK03976.1 PK03977.1 PK04007.1_3 PK04007.1_4 PK04050.2
PK04094.1_3 PK04121.1_3 PK04147.1 PK04161.1 PK04161.1_2 PK04161.2 PK04161.2_2 PK04204.1 PK04222.2 PK04253.1 PK04253.1_2 PK04253.2 PK04253.2_2 PK04273.1_4 PK04273.1_5 PK04275.1 PK04284.1 PK04284.1_2 PK04286.1 PK04294.1 PK04336.2_2 PK04336.2_3 PK04362.1 PK04371.1_2 PK04382.1
PK04391.3 PK04391.3_2 PK04403.1_3 PK04403.2_4 PK04437.1_12 PK04441.1 PK04443.1_2 PK04466.1 PK04481.1_2 PK04499.1 PK04499.1_2 PK04499.1_3 PK04502.1 PK04502.1_2 PK04521.1 PK04533.1_2 PK04541.1 PK04558.1 PK04565.1 PK04565.2 PK04590.1_2 PK04633.1_3 PK04674.1 PK04675.1_3 PK04689.1
PK04696.1 PK04696.2 PK04696.3 PK04699.1 PK04702.1_18 PK04702.1_29 PK04702.1_42 PK04724.1_2 PK04738.1 PK04758.1 PK04760.1 PK04783.1 PK04783.2 PK04787.1_2 PK04801.2_2 PK04813.1_2 PK04837.1 PK04837.1_2 PK04843.1 PK04843.1_2 PK04844.2 PK04844.5 PK04845.2 PK04850.1 PK04874.1
PK04875.1_4 PK04881.1 PK04881.1_2 PK04898.1 PK04898.1_2 PK04914.1_2 PK04919.1 PK04919.1_4 PK04931.1 PK04950.1 PK04950.2 PK04986.1_3 PK04986.1_4 PK05002.1 PK05006.1_3 PK05016.2 PK05022.1 PK05022.1_2 PK05022.2 PK05022.2_2 PK05026.1_2 PK05100.1_3 PK05100.1_6 PK05100.2_3 PK05121.2
PK05125.1_2 PK05125.1_3 PK05130.1_2 PK05134.1_2 PK05139.1 PK05197.3_2 PK05226.1_2 PK05234.1 PK05266.1 PK05266.2 PK05279.1_2 PK05285.1 PK05285.1_2 PK05294.1_2 PK05316.1 PK05316.1_2 PK05319.2 PK05385.1_7 PK05387.1 PK05387.1_2 PK05400.5 PK05403.1 PK05403.1_2 PK05403.2 PK05403.2_2
PK05413.3 PK05414.1_2 PK05415.1 PK05421.1 PK05422.2 PK05422.2_2 PK05425.1 PK05425.1_2 PK05430.3 PK05446.1_3 PK05458.1 PK05458.1_2 PK05466.1_4 PK05489.1 PK05502.1 PK05502.2 PK05509.1 PK05509.1_2 PK05510.1 PK05548.1 PK05588.2 PK05588.2_2 PK05588.3 PK05603.1_2 PK05603.1_3
PK05639.3 PK05639.3_2 PK05648.1 PK05649.1_2 PK05703.1_2 PK05724.1_2 PK05750.1 PK05750.1_2 PK05750.1_3 PK05757.1 PK05760.1_4 PK05769.1 PK05770.2 PK05770.2_2 PK05781.1_2 PK05781.2 PK05784.5 PK05784.6 PK05785.1 PK05785.1_2 PK05805.1 PK05805.1_2 PK05806.1_5 PK05807.1_2 PK05842.1
PK05882.1 PK05882.1_2 PK05886.1_4 PK05896.1 PK05926.1 PK05978.2 PK05985.1_4 PK05989.1_2 PK05989.2_2 PK05990.2 PK06015.2 PK06041.1 PK06041.2 PK06044.1_3 PK06090.1 PK06104.1 PK06134.1_2 PK06134.1_3 PK06156.1_3 PK06156.2_2 PK06167.2 PK06172.1_3 PK06174.1 PK06174.1_2 PK06175.1
PK06175.1_2 PK06180.1_2 PK06180.1_3 PK06211.1_2 PK06211.2_2 PK06269.1_3 PK06286.1 PK06286.1_2 PK06286.2 PK06286.2_2 PK06313.2 PK06341.1 PK06342.2 PK06342.2_2 PK06342.4 PK06349.1_4 PK06349.1_5 PK06350.1_4 PK06352.1 PK06377.2 PK06377.5 PK06447.1 PK06458.1 PK06492.1 PK06507.1
PK06514.2 PK06514.3 PK06514.3_2 PK06514.3_3 PK06514.3_4 PK06514.4 PK06533.1_2 PK06536.1_17 PK06536.1_25 PK06536.3_12 PK06546.1 PK06599.1 PK06605.1 PK06605.1_2 PK06605.1_3 PK06614.1_4 PK06614.4_122 PK06614.4_224 PK06614.4_34 PK06614.4_52 PK06614.4_56 PK06614.4_70 PK06622.2 PK06628.1 PK06643.1_2
PK06669.2 PK06669.2_2 PK06673.1_2 PK06693.1_5 PK06695.1 PK06705.1 PK06705.1_2 PK06705.1_3 PK06750.1_4 PK06750.1_5 PK06750.2_3 PK06750.2_4 PK06752.1 PK06752.1_2 PK06752.1_3 PK06752.2 PK06752.3 PK06822.1 PK06823.1 PK06828.1 PK06846.1 PK06889.1 PK06896.5 PK06896.6 PK06896.7
PK06900.1 PK06908.1 PK06927.1_2 PK06929.3 PK06930.3 PK06941.2 PK06943.1_2 PK06943.2 PK06989.1_2 PK06989.1_3 PK06995.1_2 PK06995.1_3 PK06995.2 PK06995.2_2 PK06995.4 PK07006.1 PK07011.1 PK07023.2_2 PK07029.1 PK07029.1_2 PK07043.1 PK07049.1 PK07049.2 PK07060.1 PK07074.1_3
PK07086.1_5 PK07098.2_2 PK07101.1 PK07106.1_3 PK07106.2 PK07153.1_3 PK07153.2 PK07218.1_2 PK07229.1 PK07234.1_2 PK07245.1 PK07245.1_2 PK07258.1 PK07271.1_3 PK07272.1 PK07272.1_2 PK07295.1_3 PK07299.1 PK07331.1 PK07332.1_3 PK07344.1 PK07344.1_2 PK07361.1_4 PK07378.1 PK07383.1
PK07383.1_5 PK07390.1 PK07394.1 PK07408.1 PK07408.1_2 PK07413.1 PK07413.2 PK07454.1 PK07454.2 PK07469.1 PK07475.1 PK07499.1 PK07499.1_3 PK07523.1 PK07529.1_2 PK07529.1_4 PK07529.2_2 PK07529.2_3 PK07536.3 PK07552.1 PK07553.1 PK07553.2 PK07560.1 PK07560.2 PK07566.1
PK07571.1 PK07571.1_3 PK07620.1 PK07620.1_2 PK07706.2_2 PK07727.1_2 PK07734.1 PK07737.1 PK07737.1_2 PK07831.1 PK07836.1_5 PK07867.3 PK07930.1_4 PK07930.1_6 PK07930.2 PK07999.1 PK08001.1_3 PK08013.1 PK08028.1_2 PK08061.1_3 PK08072.1 PK08075.1_4 PK08082.1_2 PK08082.1_5 PK08140.1
PK08140.1_2 PK08140.2_2 PK08154.1_3 PK08154.2_4 PK08191.1 PK08209.1 PK08272.1 PK08272.1_2 PK08317.1 PK08353.1 PK08364.1 PK08370.1 PK08387.1_3 PK08387.1_9 PK08424.1_3 PK08424.2_3 PK08438.1 PK08448.1_4 PK08469.1 PK08469.2 PK08499.2 PK08499.2_2 PK08502.1 PK08508.1 PK08519.1
PK08528.1 PK08573.1 PK08582.1_3 PK08595.1_3 PK08603.2_10 PK08629.1 PK08666.1_3 PK08666.1_4 PK08679.2 PK08679.2_2 PK08679.3 PK08679.3_2 PK08683.1 PK08691.1 PK08691.1_39 PK08704.2 PK08708.1 PK08734.1 PK08741.1_7 PK08741.1_8 PK08741.2 PK08741.2_2 PK08745.1_2 PK08745.2 PK08749.1
PK08752.1_2 PK08755.1 PK08792.1 PK08792.1_2 PK08795.1 PK08796.2_2 PK08809.1_3 PK08816.1 PK08826.1 PK08826.1_2 PK08832.1 PK08832.1_2 PK08836.1_3 PK08840.1_3 PK08842.1 PK08842.1_2 PK08842.2_2 PK08842.2_3 PK08842.3 PK08842.3_2 PK08855.1 PK08857.1 PK08881.1_4 PK08885.1_3 PK08935.3
PK08935.3_2 PK08935.4 PK08974.3 PK08981.1_4 PK08984.1 PK08992.1 PK09001.1_2 PK09007.1_2 PK09033.1 PK09093.3_2 PK09121.1_3 PK09160.1_3 PK09200.1 PK09226.1 PK09228.2_2 PK09249.1 PK09249.1_2 PK09266.1_3 PK09277.1_2 PK09357.1 PK09358.2 PK09379.1 PK09379.1_2 PK09379.1_3 PK09382.1
PK09382.1_2 PK09383.1_2 PK09393.1 PK09393.1_2 PK09408.4 PK09408.4_4 PK09408.4_5 PK09420.2_2 PK09425.1_3 PK09440.1_2 PK09444.1 PK09444.1_2 PK09446.1_3 PK09446.2 PK09486.1_2 PK09486.2 PK09513.1 PK09513.1_2 PK09534.1 PK09534.1_3 PK09569.2 PK09585.1 PK09594.1 PK09603.1 PK09612.1
PK09612.1_3 PK09618.2 PK09633.1 PK09633.1_4 PK09641.2 PK09651.2 PK09666.1 PK09671.1 PK09697.1 PK09697.1_2 PK09707.2 PK09709.2 PK09720.1_2 PK09729.1 PK09763.1 PK09785.1 PK09801.1_3 PK09812.2 PK09826.2 PK09827.1 PK09827.1_2 PK09831.3 PK09842.1_2 PK09845.1_3 PK09845.1_6
PK09853.1_2 PK09859.2 PK09859.2_2 PK09876.1 PK09886.1 PK09896.1_2 PK09898.1 PK09898.1_2 PK09909.1 PK09909.1_3 PK09918.1 PK09925.2 PK09960.1 PK09994.1 PK09994.2 PK09997.2_2 PK10014.1 PK10073.10 PK10073.39 PK10073.5_2 PK10083.1_2 PK10083.2_2 PK10083.3_2 PK10098.1_4 PK10099.1
PK10153.1 PK10158.3 PK10158.3_2 PK10173.1_2 PK10177.1 PK10213.2 PK10220.1_2 PK10227.1 PK10229.1 PK10229.1_2 PK10248.1_2 PK10260.2_2 PK10267.1 PK10269.4 PK10269.5 PK10269.6 PK10269.7 PK10278.1 PK10284.1 PK10297.1_4 PK10319.1_3 PK10323.1_2 PK10340.1 PK10382.1 PK10399.1
PK10404.1_2 PK10404.2_2 PK10433.2 PK10433.2_2 PK10433.5_2 PK10433.5_3 PK10438.1 PK10438.2 PK10446.1 PK10503.1 PK10535.1_3 PK10548.1 PK10548.1_2 PK10551.1 PK10551.1_2 PK10552.3 PK10584.1_4 PK10586.1_3 PK10613.1 PK10620.10_3 PK10620.10_5 PK10620.16 PK10620.23_2 PK10623.1 PK10685.1_5
PK10685.2_4 PK10686.1 PK10694.1 PK10717.1 PK10722.1 PK10722.2 PK10763.1 PK10784.1 PK10784.2 PK10812.1 PK10821.1_3 PK10862.1_2 PK10870.1 PK10888.1 PK10888.1_2 PK10941.1_2 PK10941.1_3 PK10949.1 PK10964.1 PK10968.1_3 PK10978.1 PK11018.1_11 PK11018.1_2 PK11018.1_61 PK11018.2_2
PK11037.1 PK11037.1_2 PK11066.2 PK11066.2_2 PK11066.6 PK11066.6_2 PK11087.1 PK11087.2 PK11136.1 PK11177.1_2 PK11233.1_2 PK11262.1 PK11274.1 PK11303.1_2 PK11322.1 PK11322.2 PK11322.2_2 PK11353.1 PK11364.1 PK11386.1 PK11404.1 PK11412.1 PK11412.1_2 PK11429.1 PK11467.1
PK11472.1_2 PK11472.1_4 PK11472.2_3 PK11472.2_4 PK11472.3 PK11514.1 PK11514.2 PK11517.1_2 PK11517.1_4 PK11565.2 PK11574.1_4 PK11579.1_2 PK11591.1_3 PK11595.1 PK11606.1 PK11637.1_2 PK11647.1 PK11651.1_2 PK11740.1 PK11742.1 PK11765.1_3 PK11775.1_2 PK11787.1_2 PK11787.1_4 PK11802.1_4
PK11802.1_5 PK11829.1_18 PK11833.1 PK11860.2 PK11861.1_2 PK11861.1_3 PK11889.1_2 PK11911.1_4 PK11925.1 PK11973.1 PK11980.1_16 PK11987.1 PK11991.1 PK11991.2 PK11991.3 PK12005.1 PK12006.1_2 PK12008.1 PK12008.1_2 PK12009.5 PK12022.1_2 PK12038.1 PK12062.1_2 PK12079.1_5 PK12080.1_2
PK12143.1 PK12152.1 PK12152.1_2 PK12164.1 PK12184.1 PK12189.1 PK12207.1_2 PK12207.1_3 PK12254.1 PK12254.1_2 PK12254.1_3 PK12255.1_2 PK12264.1_5 PK12273.1_2 PK12273.2_3 PK12308.1_2 PK12314.1_2 PK12318.1 PK12405.1_2 PK12405.1_3 PK12422.1 PK12427.1_5 PK12427.1_6 PK12467.1 PK12506.1
PK12515.2 PK12518.1 PK12520.1_2 PK12529.1 PK12552.2 PK12566.1_2 PK12596.1 PK12631.1 PK12658.1_5 PK12658.1_6 PK12673.1 PK12686.1 PK12707.3 PK12708.1 PK12744.1 PK12752.1_4 PK12797.1 PK12797.1_2 PK12807.1 PK12807.1_2 PK12807.1_3 PK12818.2_2 PK12837.1 PK12839.1 PK12889.1
PK12889.1_2 PK12930.2 PK12940.1 PK12940.1_2 PK12961.1 PK12977.1 PK12982.1 PK12985.1_3 PK13051.1 PK13061.1 PK13073.1 PK13106.1_3 PK13108.1_2 PK13116.1 PK13119.1_3 PK13189.1 PK13244.1 PK13272.1_7 PK13272.1_8 PK13289.1 PK13293.1 PK13308.1 PK13317.1 PK13317.2 PK13327.1
PK13352.1_2 PK13352.1_3 PK13381.1_2 PK13386.1_2 PK13386.1_3 PK13398.1_2 PK13398.2_2 PK13408.2_2 PK13421.1 PK13446.1_4 PK13448.1 PK13448.1_3 PK13483.1 PK13488.1 PK13488.2 PK13548.2_3 PK13548.3_3 PK13566.2 PK13566.2_2 PK13566.3 PK13566.3_2 PK13567.1 PK13571.1 PK13580.1 PK13580.1_2
PK13580.1_3 PK13590.1 PK13597.1 PK13607.1 PK13607.2 PK13667.1_3 PK13669.1 PK13692.1_5 PK13692.2_4 PK13692.3_12 PK13692.3_8 PK13714.1 PK13714.1_2 PK13714.2 PK13714.2_2 PK13725.1_2 PK13725.1_3 PK13746.1 PK13746.1_2 PK13762.2_3 PK13762.2_8 PK13777.1 PK13779.1 PK13783.1 PK13783.1_3
PK13789.1 PK13796.1 PK13799.1_2 PK13799.2 PK13799.2_2 PK13799.2_3 PK13846.1 PK13846.2 PK13847.1 PK13880.1_5 PK13895.1 PK13941.1 PK13954.1 PK13955.1_4 PK13957.1 PK13960.3 PK13969.1 PK13973.1 PK13974.1 PK13974.1_2 PK13974.1_3 PK13974.1_4 PK13985.4 PK13991.1 PK13997.1_2
PK13997.1_3 PK14031.1 PK14031.1_2 PK14033.1_2 PK14033.1_3 PK14038.2_2 PK14054.1_2 PK14075.1 PK14075.2 PK14084.1 PK14095.2 PK14125.1 PK14208.1 PK14230.1 PK14248.1 PK14266.1 PK14285.1_2 PK14292.1 PK14292.1_2 PK14292.1_3 PK14333.1 PK14371.1 PK14384.2 PK14384.3 PK14384.3_2
PK14386.1 PK14392.1_2 PK14411.1 PK14440.1_4 PK14442.2 PK14476.1_2 PK14478.1_6 PK14490.2 PK14497.2 PK14501.1 PK14522.1_4 PK14537.1 PK14538.1_2 PK14546.1 PK14548.1_16 PK14563.1 PK14566.1 PK14566.2 PK14588.1 PK14604.1_2 PK14609.1_2 PK14612.1 PK14615.1 PK14628.1 PK14633.1
PK14633.1_6 PK14638.1_2 PK14638.1_4 PK14638.1_7 PK14640.1_2 PK14644.1 PK14667.1 PK14668.1 PK14684.4 PK14695.1 PK14700.2_2 PK14700.3 PK14719.1 PK14719.1_2 PK14734.1 PK14734.1_2 PK14775.1 PK14794.1_2 PK14806.1 PK14819.1_3 PK14819.2 PK14823.1_4 PK14824.1 PK14828.1 PK14843.1
PK14844.2_3 PK14844.2_4 PK14873.1 PK14873.1_2 PK14883.1 PK14913.1 PK14947.2_2 PK14954.1 PK14968.1 PK14968.1_2 PK14968.1_3 PK14968.1_4 PK14975.1_2 PK14975.1_4 PK14998.1 PK15017.3_5 PK15045.1 PK15092.6 PK15099.1_5 PK15099.2 PK15100.1 PK15102.1 PK15122.1 PK15122.1_2 PK15156.1_2
PK15186.1_2 PK15208.1 PK15220.1_2 PK15248.1 PK15248.1_2 PK15249.1 PK15267.1 PK15267.1_2 PK15270.1_2 PK15270.1_3 PK15329.1_2 PK15351.4 PK15351.4_2 PK15352.1_2 PK15369.1_3 PK15382.1 PK15393.1 PK15393.2 PK15415.1 PK15436.1_3 PK15437.2 PK15450.1 PK15472.1 PK15472.1_2 PK15493.1
PK15523.1_2 PK15524.1_3 PK15553.1_2 PK15599.1_2 PK15603.1 PK15629.1_2 PK15629.3_3 PK15632.1_3 PK15643.1 PK15643.1_2 PK15659.1 PK15659.1_2 PK15702.1_2 PK15712.1 PK15712.2 PK15713.1_3 PK15715.1 PK15716.1 PK15716.1_2 PK15746.1_3 PK15758.1 PK15764.1 PK15778.1_7 PK15782.1_2 PK15810.2
PK15838.1_3 PK15846.1 PK15857.1 PK15857.2_2 PK15858.2 PK15898.1_3 PK15898.1_4 PK15898.1_5 PK15910.1 PK15942.1 PK15942.1_2 PK15943.1 PK15964.1_3 PK15964.1_4 PK15986.1 PK15997.1 PK16073.1_4 PK16087.1_2 PK16087.1_4 PK16144.1 PK16151.1 PK16151.1_2 PK16152.2 PK16161.1 PK16196.1_2
PK16196.1_4 PK16196.1_5 PK16200.1 PK16200.1_3 PK16233.1 PK16239.1_2 PK16239.2 PK16241.1_2 PK16241.3_2 PK16241.6 PK16250.2_9 PK16250.3_7 PK16258.4 PK16258.4_2 PK16299.1_111 PK16299.1_12 PK16299.1_124 PK16299.1_169 PK16299.1_170 PK16299.1_175 PK16299.1_192 PK16299.1_204 PK16299.1_21 PK16299.1_225 PK16299.1_24
PK16299.1_248 PK16299.1_260 PK16299.1_272 PK16299.1_294 PK16299.1_310 PK16299.1_45 PK16299.1_50 PK16299.1_51 PK16299.1_53 PK16299.1_72 PK16299.1_76 PK16299.1_93 PK16302.2 PK16332.1_2 PK16332.1_4 PK16336.1 PK16349.1 PK16351.1_2 PK16361.1 PK16395.1 PK16395.1_2 PK16400.1 PK16456.2 PK16470.1 PK16506.1_17
PK16528.1 PK16528.1_2 PK16532.1 PK16575.1_2 PK16575.1_3 PK16584.1 PK16584.1_2 PK16629.1 PK16642.1 PK16756.1 PK16771.1_2 PK16771.1_3 PK16771.2_2 PK16771.2_3 PK16789.1_3 PK16804.1 PK16831.1_2 PK16859.1_3 PK16888.1_2 PK16897.1_2 PK16897.2_2 PK16897.3_2 PK16898.1_3 PK16906.1_9 PK16906.3
PK16908.1 PK16919.1_3 PK16930.1 PK16935.1 PK16940.1_2 PK16949.1 PK16952.1_3 PK17006.1_2 PK17019.1 PK17101.1_2 PK17190.1_2 PK17190.1_3 PK17204.1_2 PK17231.3 PK17241.2 PK17245.1 PK17264.1 PK17268.1 PK17278.1 PK17278.1_2 PK17278.1_3 PK17282.2 PK17321.1 PK17321.1_2 PK17369.1_16
PK17369.1_19 PK17369.1_2 PK17369.1_23 PK17369.1_33 PK17369.1_36 PK17369.1_65 PK17369.1_72 PK17369.3_3 PK17369.9 PK17369.9_11 PK17369.9_12 PK17369.9_14 PK17369.9_17 PK17369.9_19 PK17369.9_4 PK17369.9_5 PK17369.9_6 PK17369.9_7 PK17369.9_8 PK17380.1 PK17428.1_8 PK17428.2 PK17428.2_2 PK17462.1_2 PK17477.1
PK17504.1 PK17513.1 PK17518.1_16 PK17518.1_17 PK17543.1_5 PK17543.2 PK17599.1 PK17599.1_2 PK17605.1 PK17607.1_3 PK17626.1 PK17645.1 PK17694.1 PK17701.1_2 PK17705.1 PK17707.1_63 PK17708.1 PK17717.1 PK17717.1_2 PK17726.1 PK17728.1_4 PK17747.1 PK17823.1_3 PK17863.1_3 PK17863.2_3
PK17864.1 PK17877.1 PK17877.1_2 PK17878.1 PK17884.1 PK17913.1 PK17918.1 PK17932.1 PK17932.1_2 PK17940.1 PK17962.1_4 PK17966.1 PK17970.1_4 PK17970.1_7 PK17977.1_2 PK17992.1 PK18050.2 PK18058.1 PK18059.1 PK18072.1 PK18074.1 PK18081.1_3 PK18116.1 PK18118.1 PK18183.1
PK18230.1 PK18230.1_2 PK18255.1 PK18255.2 PK18285.1_2 PK18293.2_2 PK18308.1 PK18312.1 PK18312.1_4 PK18314.1 PK18324.1 PK18326.1 PK18360.1_2 PK18360.2 PK18383.1_7 PK18396.1 PK18396.1_2 PK18407.1_2 PK18408.1 PK18457.1 PK18457.2 PK18460.1_2 PK18494.1_3 PK18505.1 PK18532.1
PK18532.1_2 PK18555.1_2 PK18582.1_2 PK18591.2 PK18599.1_3 PK18625.1 PK18625.1_2 PK18645.1_2 PK18649.1 PK18685.1 PK18720.1 PK18720.1_2 PK18808.1_4 PK18837.1 PK18838.1_3 PK18856.1 PK18884.1 PK18946.1 PK18950.1 PK18964.1_2 PK18990.1 PK18990.1_2 PK18990.1_3 PK18990.1_4 PK18990.1_5
PK18990.1_6 PK18990.1_7 PK18995.2 PK18995.2_2 PK18998.1 PK19005.1 PK19005.1_2 PK19015.1_2 PK19015.1_3 PK19015.1_4 PK19022.1_2 PK19036.1_4 PK19036.2_4 PK19044.1 PK19059.1 PK19078.1 PK19083.1 PK19083.1_2 PK19097.1 PK19099.1_3 PK19136.1 PK19145.1_19 PK19145.2_4 PK19173.3_22 PK19192.1_5
PK19255.1 PK19271.1_2 PK19278.1 PK19290.1 PK19298.1_2 PK19298.1_3 PK19315.1 PK19315.1_2 PK19315.1_3 PK19320.1_2 PK19325.1 PK19335.1 PK19371.1 PK19454.1 PK19617.2_3 PK19639.1 PK19654.1_2 PK19661.1 PK19669.1 PK19702.1_2 PK19703.1_2 PK19703.1_4 PK19703.1_5 PK19725.1_2 PK19730.1
PK19730.1_2 PK19731.1 PK19732.1 PK19739.1 PK19778.1 PK19801.1 PK19823.1_2 PK19865.1_2 PK19881.1_2 PK19913.1 PK19935.1 PK19985.1_8 PK20027.1 PK20032.2_3 PK20032.2_4 PK20103.1 PK20107.1 PK20113.1_2 PK20122.1 PK20148.1_2 PK20164.1_2 PK20167.1 PK20209.1_3 PK20237.1_2 PK20240.1
PK20258.1 PK20258.1_2 PK20271.1_3 PK20288.1 PK20288.1_2 PK20288.1_3 PK20313.1 PK20317.1 PK20325.1 PK20325.1_2 PK20329.1 PK20379.1 PK20380.1_3 PK20389.1 PK20393.1 PK20408.1_3 PK20418.1 PK20492.1 PK20492.1_2 PK20506.1 PK20531.1_2 PK20546.1 PK20550.1 PK20552.2 PK20565.1_3
PK20569.1 PK20569.1_2 PK20576.1 PK20621.1 PK20624.1 PK20644.1 PK20645.1 PK20691.1_10 PK20704.1 PK20764.1_2 PK20764.1_3 PK20802.1_2 PK20810.1 PK20818.1_4 PK20839.1 PK20893.1 PK20893.1_2 PK20893.1_3 PK20905.1_2 PK20952.1 PK20974.1 PK21003.1 PK21010.1 PK21012.1 PK21012.2
PK21093.1 PK21093.2 PK21095.1 PK21156.1 PK21191.1 PK21196.1_2 PK21247.1 PK21249.1_2 PK21255.1 PK21285.1 PK21285.1_2 PK21375.1 PK21375.2 PK21433.2 PK21434.1 PK21444.1_2 PK21450.1 PK21493.1_2 PK21506.1 PK21506.1_2 PK21518.1 PK21518.1_3 PK21518.1_4 PK21554.1 PK21554.1_2
PK21614.1 PK21644.1 PK21648.1 PK21657.2_3 PK21657.3_2 PK21685.1_2 PK21685.1_3 PK21691.1_2 PK21694.1_2 PK21697.1_2 PK21733.1 PK21769.1 PK21770.1_4 PK21800.1_2 PK21808.1 PK21808.1_3 PK21818.1_2 PK21837.1 PK21840.1 PK21840.1_2 PK21845.1 PK21847.1 PK21865.1 PK21878.1 PK21878.1_2
PK21881.2 PK21886.1_3 PK21886.1_4 PK21886.2 PK21886.2_2 PK21944.1 PK21976.1_7 PK21992.1 PK21996.1 PK22003.1_4 PK22026.1 PK22026.1_2 PK22028.1 PK22028.1_2 PK22030.1_6 PK22030.1_7 PK22031.1_6 PK22071.1 PK22071.1_3 PK22086.1 PK22088.2_10 PK22097.1_3 PK22180.1 PK22237.1_4 PK22244.1_5
PK22251.1 PK22269.1 PK22271.1_3 PK22308.1_4 PK22310.1_2 PK22327.1 PK22347.1 PK22356.1 PK22366.1 PK22366.1_12 PK22366.1_17 PK22366.1_18 PK22366.1_2 PK22366.1_20 PK22366.1_21 PK22366.1_3 PK22366.1_7 PK22366.1_8 PK22366.1_9 PK22375.1 PK22380.1 PK22405.1 PK22418.1_2 PK22445.1 PK22445.1_2
PK22460.1_2 PK22475.2 PK22551.1 PK22578.1 PK22579.1 PK22579.1_2 PK22610.1_3 PK22610.2 PK22617.1_2 PK22621.1 PK22668.1_2 PK22743.1_2 PK22743.1_3 PK22784.1_2 PK22825.1_3 PK22825.1_4 PK22825.2 PK22830.1 PK22830.1_2 PK22844.1 PK22850.1 PK22850.1_4 PK22894.1 PK22894.1_3 PK22909.1
PK22925.1_3 PK22942.1_2 PK22942.1_3 PK22945.1 PK22960.1_30 PK22960.1_5 PK22963.1 PK22984.1 PK22999.1 PK23010.1 PK23016.1 PK23016.1_2 PK23019.1_2 PK23046.1_2 PK23051.1_2 PK23055.1 PK23084.1 PK23101.1 PK23183.1 PK23188.1_2 PK23193.1 PK23219.1 PK23232.1 PK23239.1 PK23239.1_2
PK23263.1 PK23286.1 PK23299.1_22 PK23299.1_36 PK23301.1 PK23329.1_2 PK23390.1 PK23456.1_6 PK23500.1 PK23550.1_2 PK23554.1_2 PK23554.1_3 PK23567.1 PK23602.1_2 PK23742.1_3 PK23750.1 PK23750.1_2 PK23804.1_4 PK23855.1 PK23862.1 PK23862.1_2 PK23864.1_3 PK23896.1_2 PK23903.1 PK23903.1_2
PK23933.1 PK23942.1 PK23947.3 PK23956.1_4 PK23956.2 PK23963.2 PK23964.1_3 PK23970.1 PK23972.1_2 PK23982.1 PK23982.2_4 PK23982.3 PK24017.2_3 PK24069.1 PK24069.1_2 PK24081.1_3 PK24144.1_4 PK24173.1_2 PK24178.1_5 PK24185.1_3 PK24186.1_3 PK24187.1 PK24202.1_2 PK24202.1_3 PK24202.1_4
PK24210.1_5 PK24224.1_2 PK24228.1 PK24276.1 PK24296.1 PK24324.1 PK24356.1_3 PK24372.1 PK24376.1_4 PK24382.1_2 PK24401.1 PK24401.1_2 PK24470.1 PK24487.1_2 PK24499.1 PK24512.1 PK24521.1 PK24537.1 PK24541.1_3 PK24542.1 PK24547.1_2 PK24591.1_7 PK24594.1 PK24605.1_10 PK24613.1_2
PK24613.1_3 PK24621.1 PK24621.1_3 PK24629.2 PK24629.2_2 PK24638.1 PK24653.1 PK24688.1_2 PK24689.1 PK24694.1 PK24722.1 PK24723.1 PK24723.1_2 PK24745.1 PK24745.1_2 PK24752.1 PK24756.1 PK24762.1 PK24762.1_2 PK24780.1 PK24797.2 PK24804.1 PK24810.1_2 PK24830.1 PK24859.1
PK24859.1_2 PK24862.1 PK24862.1_2 PK24863.1 PK24863.1_2 PK24863.1_3 PK24863.1_4 PK24898.1 PK24914.1 PK24958.1 PK24963.1 PK24988.1 PK24988.1_2 PK25025.1 PK25026.1 PK25038.1_2 PK25054.1 PK25075.2_2 PK25075.3_4 PK25096.1 PK25101.1 PK25105.1 PK25112.1_2 PK25153.1_3 PK25162.1
PK25164.1 PK25170.1_2 PK25171.1_2 PK25171.1_5 PK25183.1_2 PK25206.1_3 PK25228.1 PK25245.1 PK25292.1_2 PK25298.1 PK25321.1 PK25332.1_3 PK25344.1_2 PK25350.1 PK25350.1_2 PK25406.1 PK25406.1_2 PK25423.1_2 PK25462.1 PK25462.1_2 PK25477.1 PK25481.1 PK25494.1 PK25496.1 PK25507.1
PK25523.1 PK25630.1 PK25647.1_2 PK25675.1 PK25680.1 PK25698.1_3 PK25701.1 PK25702.1 PK25708.2 PK25737.2_2 PK25758.1_2 PK25767.1_14 PK25767.1_5 PK25767.1_9 PK25792.1_2 PK25808.1_2 PK25823.1 PK25834.1_21 PK25834.1_33 PK25834.1_70 PK25853.1 PK25855.1_3 PK25868.1 PK25871.1 PK25881.1
PK25903.1_2 PK25920.1 PK25931.1 PK25971.1_4 PK25982.1 PK25994.1_2 PK25995.1_3 PK25995.1_5 PK26015.1_2 PK26021.1_2 PK26027.1 PK26107.1 PK26107.1_2 PK26133.1_2 PK26159.1 PK26231.1 PK26234.1 PK26296.1_2 PK26296.1_3 PK26315.1 PK26334.1_3 PK26343.1 PK26358.1 PK26369.1_4 PK26393.1_4
PK26394.1 PK26402.1_4 PK26402.1_5 PK26480.1 PK26492.1 PK26502.1_2 PK26507.1_2 PK26544.1 PK26545.1 PK26545.1_2 PK26554.1_3 PK26554.1_4 PK26560.1 PK26583.1 PK26586.1 PK26590.1 PK26609.1 PK26618.1_3 PK26643.1 PK26668.1 PK26676.1 PK26762.1 PK26770.1_3 PK26770.1_4 PK26797.1
PK26805.1_4 PK26813.1 PK26820.1 PK26824.1 PK26872.1_2 PK26872.1_3 PK26873.1_4 PK26877.1_2 PK26878.1_3 PK26879.1 PK26879.1_2 PK26965.1_2 PK26965.1_4 PK26982.1_2 PK26999.1 PK26999.1_2 PK27020.1 PK27025.1_2 PK27033.1 PK27033.1_2 PK27033.1_3 PK27033.1_4 PK27033.2 PK27033.2_2 PK27038.1_2
PK27070.1_101 PK27070.1_102 PK27070.1_103 PK27070.1_108 PK27070.1_109 PK27070.1_11 PK27070.1_112 PK27070.1_115 PK27070.1_121 PK27070.1_122 PK27070.1_133 PK27070.1_137 PK27070.1_140 PK27070.1_143 PK27070.1_145 PK27070.1_149 PK27070.1_151 PK27070.1_154 PK27070.1_155 PK27070.1_156 PK27070.1_162 PK27070.1_163 PK27070.1_164 PK27070.1_169 PK27070.1_171
PK27070.1_172 PK27070.1_179 PK27070.1_18 PK27070.1_181 PK27070.1_182 PK27070.1_183 PK27070.1_184 PK27070.1_188 PK27070.1_189 PK27070.1_194 PK27070.1_2 PK27070.1_205 PK27070.1_207 PK27070.1_220 PK27070.1_226 PK27070.1_229 PK27070.1_230 PK27070.1_237 PK27070.1_238 PK27070.1_240 PK27070.1_246 PK27070.1_247 PK27070.1_25 PK27070.1_257 PK27070.1_262
PK27070.1_265 PK27070.1_27 PK27070.1_270 PK27070.1_279 PK27070.1_281 PK27070.1_282 PK27070.1_283 PK27070.1_285 PK27070.1_286 PK27070.1_288 PK27070.1_292 PK27070.1_296 PK27070.1_30 PK27070.1_300 PK27070.1_303 PK27070.1_304 PK27070.1_305 PK27070.1_307 PK27070.1_318 PK27070.1_319 PK27070.1_320 PK27070.1_323 PK27070.1_324 PK27070.1_326 PK27070.1_331
PK27070.1_334 PK27070.1_342 PK27070.1_35 PK27070.1_350 PK27070.1_352 PK27070.1_365 PK27070.1_366 PK27070.1_369 PK27070.1_37 PK27070.1_372 PK27070.1_373 PK27070.1_375 PK27070.1_379 PK27070.1_386 PK27070.1_39 PK27070.1_393 PK27070.1_402 PK27070.1_41 PK27070.1_411 PK27070.1_412 PK27070.1_413 PK27070.1_414 PK27070.1_415 PK27070.1_416 PK27070.1_42
PK27070.1_420 PK27070.1_425 PK27070.1_426 PK27070.1_428 PK27070.1_43 PK27070.1_430 PK27070.1_431 PK27070.1_432 PK27070.1_433 PK27070.1_435 PK27070.1_438 PK27070.1_440 PK27070.1_449 PK27070.1_45 PK27070.1_456 PK27070.1_461 PK27070.1_463 PK27070.1_468 PK27070.1_469 PK27070.1_470 PK27070.1_473 PK27070.1_481 PK27070.1_484 PK27070.1_49 PK27070.1_491
PK27070.1_515 PK27070.1_518 PK27070.1_519 PK27070.1_525 PK27070.1_527 PK27070.1_529 PK27070.1_535 PK27070.1_536 PK27070.1_539 PK27070.1_542 PK27070.1_545 PK27070.1_547 PK27070.1_551 PK27070.1_570 PK27070.1_575 PK27070.1_577 PK27070.1_584 PK27070.1_596 PK27070.1_598 PK27070.1_599 PK27070.1_6 PK27070.1_604 PK27070.1_610 PK27070.1_619 PK27070.1_626
PK27070.1_627 PK27070.1_631 PK27070.1_641 PK27070.1_642 PK27070.1_644 PK27070.1_69 PK27070.1_72 PK27070.1_73 PK27070.1_78 PK27070.1_8 PK27070.1_82 PK27070.1_86 PK27070.1_88 PK27070.1_90 PK27070.1_94 PK27070.1_99 PK27078.1 PK27084.1 PK27090.1_2 PK27093.1_3 PK27093.1_4 PK27106.1_5 PK27113.1 PK27132.1 PK27135.1_2
PK27135.1_3 PK27150.1_2 PK27235.1 PK27235.1_2 PK27270.1_2 PK27292.1 PK27349.1_2 PK27377.1 PK27383.1 PK27410.1_2 PK27410.1_6 PK27410.1_7 PK27454.1 PK27462.1 PK27471.1 PK27491.1_3 PK27491.1_4 PK27518.1 PK27549.1_2 PK27552.1 PK27597.1_2 PK27615.1_2 PK27630.1 PK27637.1_2 PK27676.1_2
PK27686.1 PK27689.1 PK27701.1_3 PK27714.1_2 PK27727.1_3 PK27750.1_4 PK27783.1 PK27802.1 PK27850.1 PK27873.1 PK27898.1 PK27910.1_3 PK27962.1 PK27981.1 PK27993.1_2 PK27995.1 PK27995.1_3 PK28000.1_3 PK28000.1_4 PK28000.1_5 PK28015.1 PK28015.1_2 PK28015.1_3 PK28023.1 PK28029.1
PK28040.1_2 PK28057.1 PK28069.1_4 PK28072.1_2 PK28074.1 PK28080.1 PK28080.1_2 PK28082.1 PK28100.1 PK28111.1 PK28125.1_2 PK28136.1 PK28138.1 PK28186.1 PK28186.1_2 PK28206.1_2 PK28212.1_2 PK28242.1_5 PK28247.1 PK28255.1 PK28282.1_2 PK28296.1 PK28344.1 PK28358.1_3 PK28391.1
PK28394.1 PK28418.1_13 PK28418.1_56 PK28418.1_62 PK28418.1_87 PK28447.1_4 PK28461.1 PK28461.1_2 PK28519.1 PK28546.1_2 PK28570.1 PK28583.1 PK28594.1 PK28612.1_2 PK28635.1 PK28664.1_5 PK28707.1 PK28715.1 PK28717.1 PK28719.1 PK28719.1_2 PK28720.1 PK28755.1_3 PK28804.1 PK28851.1
PK28857.1 PK28892.1_2 PK28898.1_2 PK28921.1 PK28934.1_2 PK28938.1_3 PK28938.1_4 PK28948.1 PK28948.1_2 PK28971.1 PK28979.1_2 PK29011.1 PK29041.1 PK29083.1_2 PK29092.1 PK29092.1_2 PK29119.1_2 PK29119.1_3 PK29152.1 PK29201.1 PK29206.1 PK29206.1_2 PK29305.1 PK29306.1_2 PK29322.1_2
PK29327.1_3 PK29384.1_3 PK29390.1_2 PK29404.1_2 PK29420.1 PK29420.1_2 PK29427.1_2 PK29427.1_3 PK29434.1_3 PK29459.1_2 PK29474.1 PK29475.1 PK29475.1_2 PK29517.1 PK29518.2 PK29518.7 PK29544.1 PK29544.1_2 PK29556.1 PK29572.1 PK29667.1 PK29683.1 PK29686.1 PK29695.1_2 PK29711.1
PK29759.1 PK29759.1_2
